Organism: Homo sapiens
Evidence: text mining, prediction, high-throughput screens or automatic expansion of pathway diagrams; not curated as such by hand

Text-mined or predicted regulation:
Transcription factors without a cited paper, each regulates transcription of [this gene product]: ATF2, FOXM1, SP4, TCF7L2 [ReMap, DoRothEA confidence D]; CTCF, FOXA1, GATA3, HNF4A, MITF, PRDM14, STAT1 [PAZAR, DoRothEA confidence D]; E2F1, EP300, TAF1 [ENCODE-proximal]; ESR1 [ENCODE-proximal, JASPAR, PAZAR, DoRothEA confidence C]; ETS1 [PAZAR, ReMap, DoRothEA confidence B]; FOXP1 [HOCOMOCO, PAZAR, DoRothEA confidence C]; GATA2 [ENCODE-proximal, PAZAR, DoRothEA confidence D]; TCF4 [ENCODE-proximal, ReMap, DoRothEA confidence D]; TEAD1 [ARACNe-GTEx, HOCOMOCO, ReMap, DoRothEA confidence B]; TFAP2C [ENCODE-proximal, HOCOMOCO, PAZAR, DoRothEA confidence C]
Phosphorylation at Ser159 by WWP1 [REACH; PMID 34404733]

Target: AMOTL2
Identifier: Q9Y2J4
Protein name: Angiomotin-like protein 2